One subsystem of EMBL GEMs Pelagibacterium luteolum CGMCC 1 10267, a genome-scale metabolic model of Pelagibacterium luteolum CGMCC 1 10267: 107 reactions and 12 genes.
The model file names no subsystems; reactions are grouped by the subsystem or pathway that their identifiers have in BiGG, VMH, KEGG or MetaCyc, so a group may be only a fragment of its pathway.

reaction | equation | compartment | EC | gene rule | PMID
2-acyl-glycerophospho-ethanolamine acyltransferase (n-C12:0) | 2-Acyl-sn-glycero-3-phosphoethanolamine (n-C12:0) + ATP + Dodecanoate (n-C12:0) → AMP + Phosphatidylethanolamine (didodecanoyl, n-C12:0) + Diphosphate | cytosol | - | - | -
2-acyl-glycerophospho-ethanolamine acyltransferase (n-C18:0) | 2-Acyl-sn-glycero-3-phosphoethanolamine (n-C18:0) + ATP + Octadecanoate (n-C18:0) → AMP + Phosphatidylethanolamine (dioctadecanoyl, n-C18:0) + Diphosphate | cytosol | 2.3.1.40 | - | -
2-acyl-glycerophospho-glycerol acyltransferase (n-C18:0) | 2-Acyl-sn-glycero-3-phosphoglycerol (n-C18:0) + ATP + Octadecanoate (n-C18:0) → AMP + Phosphatidylglycerol (dioctadecanoyl, n-C18:0) + Diphosphate | cytosol | - | - | -
Acyl-(acyl carrier protein):phosphate acyltransferase (C12:0) | Dodecanoyl-ACP (n-C12:0ACP) + H+ + Phosphate → Acyl carrier protein + Dodecanoly-phosphate (n-C12:0) | cytosol | - | WP_090596543.1 or (WP_090595791.1 and WP_090596543.1) | -
Acyl-phosphate:glycerol-3-phosphate acyltransferase (C12:0) | Dodecanoly-phosphate (n-C12:0) + Glycerol 3-phosphate → 1-dodecanoyl-sn-glycerol 3-phosphate + H+ + Phosphate | cytosol | - | WP_090597211.1 | -
1-tetradecanoyl-sn-glycerol 3-phosphate O-acyltransferase (n-C12:0) | 1-dodecanoyl-sn-glycerol 3-phosphate + Dodecanoyl-ACP (n-C12:0ACP) → Acyl carrier protein + 1,2-didodecanoyl-sn-glycerol 3-phosphate | cytosol | 2.3.1.51 | WP_090589493.1 | -
CDP-diacylglycerol synthetase (n-C12:0) | CTP + H+ + 1,2-didodecanoyl-sn-glycerol 3-phosphate → CDP-1,2-didodecanoylglycerol + Diphosphate | cytosol | 2.7.7.41 | WP_090597152.1 | -
Phosphatidylglycerol synthase (n-C12:0) | CDP-1,2-didodecanoylglycerol + Glycerol 3-phosphate → CMP + H+ + Phosphatidylglycerophosphate (didodecanoyl, n-C12:0) | cytosol | 2.7.8.5 | WP_090594279.1 | -
Phosphatidylglycerol phosphate phosphatase (n-C14:0) | H2O + Phosphatidylglycerophosphate (didodecanoyl, n-C12:0) → Phosphatidylglycerol (didodecanoyl, n-C12:0) + Phosphate | cytosol | 3.1.3.27 | - | -
Acyl-(acyl carrier protein):phosphate acyltransferase (C14:0) | H+ + Myristoyl-ACP (n-C14:0ACP) + Phosphate → Acyl carrier protein + Tetradecanoyl-phosphate (n-C14:0) | cytosol | - | WP_090596543.1 or (WP_090595791.1 and WP_090596543.1) | -
Acyl-phosphate:glycerol-3-phosphate acyltransferase (C14:0) | Glycerol 3-phosphate + Tetradecanoyl-phosphate (n-C14:0) → 1-tetradecanoyl-sn-glycerol 3-phosphate + H+ + Phosphate | cytosol | - | WP_090597211.1 | -
1-tetradecanoyl-sn-glycerol 3-phosphate O-acyltransferase (n-C14:0) | 1-tetradecanoyl-sn-glycerol 3-phosphate + Myristoyl-ACP (n-C14:0ACP) → Acyl carrier protein + 1,2-ditetradecanoyl-sn-glycerol 3-phosphate | cytosol | 2.3.1.51 | WP_090589493.1 | -
CDP-diacylglycerol synthetase (n-C14:0) | CTP + H+ + 1,2-ditetradecanoyl-sn-glycerol 3-phosphate → CDP-1,2-ditetradecanoylglycerol + Diphosphate | cytosol | 2.7.7.41 | WP_090597152.1 | -
Phosphatidylglycerol synthase (n-C14:0) | CDP-1,2-ditetradecanoylglycerol + Glycerol 3-phosphate → CMP + H+ + Phosphatidylglycerophosphate (ditetradecanoyl, n-C14:0) | cytosol | - | WP_090594279.1 | -
Phosphatidylglycerol phosphate phosphatase (n-C14:0) | H2O + Phosphatidylglycerophosphate (ditetradecanoyl, n-C14:0) → Phosphatidylglycerol (ditetradecanoyl, n-C14:0) + Phosphate | cytosol | - | - | -
Acyl-(acyl carrier protein):phosphate acyltransferase (C14:1) | H+ + Phosphate + Cis-tetradec-7-enoyl-[acyl-carrier protein] (n-C14:1) → Acyl carrier protein + Tetradecanoyl-phosphate (n-C14:1) | cytosol | - | WP_090596543.1 or (WP_090595791.1 and WP_090596543.1) | -
Acyl-phosphate:glycerol-3-phosphate acyltransferase (C14:1) | Glycerol 3-phosphate + Tetradecanoyl-phosphate (n-C14:1) → 1-tetradec-7-enoyl-sn-glycerol 3-phosphate + H+ + Phosphate | cytosol | - | WP_090597211.1 | -
1-tetradec-7-enoyl-sn-glycerol 3-phosphate O-acyltransferase (n-C14:1) | 1-tetradec-7-enoyl-sn-glycerol 3-phosphate + Cis-tetradec-7-enoyl-[acyl-carrier protein] (n-C14:1) → Acyl carrier protein + 1,2-ditetradec-7-enoyl-sn-glycerol 3-phosphate | cytosol | 2.3.1.51 | - | -
CDP-diacylglycerol synthetase (n-C14:1) | CTP + H+ + 1,2-ditetradec-7-enoyl-sn-glycerol 3-phosphate → CDP-1,2-ditetradec-7-enoylglycerol + Diphosphate | cytosol | 2.7.7.41 | WP_090597152.1 | -
Phosphatidylglycerol synthase (n-C14:1) | CDP-1,2-ditetradec-7-enoylglycerol + Glycerol 3-phosphate → CMP + H+ + Phosphatidylglycerophosphate (ditetradec-7-enoyl, n-C14:1) | cytosol | - | WP_090594279.1 | -
Phosphatidylglycerol phosphate phosphatase (n-C14:1) | H2O + Phosphatidylglycerophosphate (ditetradec-7-enoyl, n-C14:1) → Phosphatidylglycerol (ditetradec-7-enoyl, n-C14:1) + Phosphate | cytosol | - | - | -
Acyl-(acyl carrier protein):phosphate acyltransferase (C16:0) | H+ + Palmitoyl-ACP (n-C16:0ACP) + Phosphate → Acyl carrier protein + Hexadecanoyl-phosphate (n-C16:0) | cytosol | - | WP_090596543.1 or (WP_090595791.1 and WP_090596543.1) | -
Acyl-phosphate:glycerol-3-phosphate acyltransferase (C16:0) | Glycerol 3-phosphate + Hexadecanoyl-phosphate (n-C16:0) → 1-hexadecanoyl-sn-glycerol 3-phosphate + H+ + Phosphate | cytosol | - | WP_090597211.1 | -
1-hexadecanoyl-sn-glycerol 3-phosphate O-acyltransferase (n-C16:0) | 1-hexadecanoyl-sn-glycerol 3-phosphate + Palmitoyl-ACP (n-C16:0ACP) → Acyl carrier protein + 1,2-dihexadecanoyl-sn-glycerol 3-phosphate | cytosol | 2.3.1.51 | WP_090589493.1 | -
CDP-diacylglycerol synthetase (n-C16:0) | CTP + H+ + 1,2-dihexadecanoyl-sn-glycerol 3-phosphate → CDP-1,2-dihexadecanoylglycerol + Diphosphate | cytosol | 2.7.7.41 | WP_090597152.1 | -
Phosphatidylglycerol synthase (n-C16:0) | CDP-1,2-dihexadecanoylglycerol + Glycerol 3-phosphate → CMP + H+ + Phosphatidylglycerophosphate (dihexadecanoyl, n-C16:0) | cytosol | 2.7.8.5 | WP_090594279.1 | -
Phosphatidylglycerol phosphate phosphatase (n-C16:0) | H2O + Phosphatidylglycerophosphate (dihexadecanoyl, n-C16:0) → Phosphatidylglycerol (dihexadecanoyl, n-C16:0) + Phosphate | cytosol | 3.1.3.27 | - | -
Phosphatidylserine syntase (n-C16:0) | CDP-1,2-dihexadecanoylglycerol + L-Serine → CMP + H+ + Phosphatidylserine (dihexadecanoyl, n-C16:0) | cytosol | 2.7.8.8 | - | -
Phosphatidylserine decarboxylase (n-C16:0) | H+ + Phosphatidylserine (dihexadecanoyl, n-C16:0) → CO2 + Phosphatidylethanolamine (dihexadecanoyl, n-C16:0) | cytosol | 4.1.1.65 | - | -
Acyl-(acyl carrier protein):phosphate acyltransferase (C16:1) | H+ + Cis-hexadec-9-enoyl-[acyl-carrier protein] (n-C16:1) + Phosphate → Acyl carrier protein + Hexadecanoyl-phosphate (n-C16:1) | cytosol | - | WP_090596543.1 or (WP_090595791.1 and WP_090596543.1) | -
Acyl-phosphate:glycerol-3-phosphate acyltransferase (C16:1) | Glycerol 3-phosphate + Hexadecanoyl-phosphate (n-C16:1) → 1-hexadec-9-enoyl-sn-glycerol 3-phosphate + H+ + Phosphate | cytosol | - | WP_090597211.1 | -
1-hexadec-7-enoyl-sn-glycerol 3-phosphate O-acyltransferase (n-C16:1) | 1-hexadec-9-enoyl-sn-glycerol 3-phosphate + Cis-hexadec-9-enoyl-[acyl-carrier protein] (n-C16:1) → Acyl carrier protein + 1,2-dihexadec-9-enoyl-sn-glycerol 3-phosphate | cytosol | 2.3.1.51 | WP_090589493.1 | -
CDP-diacylglycerol synthetase (n-C16:1) | CTP + H+ + 1,2-dihexadec-9-enoyl-sn-glycerol 3-phosphate → CDP-1,2-dihexadec-9-enoylglycerol + Diphosphate | cytosol | 2.7.7.41 | WP_090597152.1 | -
Phosphatidylglycerol synthase (n-C16:1) | CDP-1,2-dihexadec-9-enoylglycerol + Glycerol 3-phosphate → CMP + H+ + Phosphatidylglycerophosphate (dihexadec-9-enoyl, n-C16:1) | cytosol | 2.7.8.5 | WP_090594279.1 | -
Phosphatidylglycerol phosphate phosphatase (n-C16:1) | H2O + Phosphatidylglycerophosphate (dihexadec-9-enoyl, n-C16:1) → Phosphatidylglycerol (dihexadec-9-enoyl, n-C16:1) + Phosphate | cytosol | 3.1.3.27 | - | -
Acyl-(acyl carrier protein):phosphate acyltransferase (C18:0) | H+ + Octadecanoyl-ACP (n-C18:0ACP) + Phosphate → Acyl carrier protein + Octadecanoyl-phosphate (n-C18:0) | cytosol | - | WP_090596543.1 or (WP_090595791.1 and WP_090596543.1) | -
Acyl-phosphate:glycerol-3-phosphate acyltransferase (C18:0) | Glycerol 3-phosphate + Octadecanoyl-phosphate (n-C18:0) → 1-octadecanoyl-sn-glycerol 3-phosphate + H+ + Phosphate | cytosol | - | WP_090597211.1 | -
1-octadecanoyl-sn-glycerol 3-phosphate O-acyltransferase (n-C18:0) | 1-octadecanoyl-sn-glycerol 3-phosphate + Octadecanoyl-ACP (n-C18:0ACP) → Acyl carrier protein + 1,2-dioctadecanoyl-sn-glycerol 3-phosphate | cytosol | 2.3.1.51 | WP_090589493.1 | -
CDP-diacylglycerol synthetase (n-C18:0) | CTP + H+ + 1,2-dioctadecanoyl-sn-glycerol 3-phosphate → CDP-1,2-dioctadecanoylglycerol + Diphosphate | cytosol | 2.7.7.41 | WP_090597152.1 | -
Phosphatidylglycerol synthase (n-C18:0) | CDP-1,2-dioctadecanoylglycerol + Glycerol 3-phosphate → CMP + H+ + Phosphatidylglycerophosphate (dioctadecanoyl, n-C18:0) | cytosol | 2.7.8.5 | WP_090594279.1 | -
Acyl-(acyl carrier protein):phosphate acyltransferase (C18:1) | H+ + Cis-octadec-11-enoyl-[acyl-carrier protein] (n-C18:1) + Phosphate → Acyl carrier protein + Octadecanoyl-phosphate (n-C18:1) | cytosol | - | WP_090596543.1 or (WP_090595791.1 and WP_090596543.1) | -
Acyl-phosphate:glycerol-3-phosphate acyltransferase (C18:1) | Glycerol 3-phosphate + Octadecanoyl-phosphate (n-C18:1) → 1-octadec-11-enoyl-sn-glycerol 3-phosphate + H+ + Phosphate | cytosol | - | WP_090597211.1 | -
1-octadec-7-enoyl-sn-glycerol 3-phosphate O-acyltransferase (n-C18:1) | 1-octadec-11-enoyl-sn-glycerol 3-phosphate + Cis-octadec-11-enoyl-[acyl-carrier protein] (n-C18:1) → Acyl carrier protein + 1,2-dioctadec-11-enoyl-sn-glycerol 3-phosphate | cytosol | 2.3.1.51 | WP_090589493.1 | -
CDP-diacylglycerol synthetase (n-C18:1) | CTP + H+ + 1,2-dioctadec-11-enoyl-sn-glycerol 3-phosphate → CDP-1,2-dioctadec-11-enoylglycerol + Diphosphate | cytosol | 2.7.7.41 | WP_090597152.1 | -
Phosphatidylglycerol synthase (n-C18:1) | CDP-1,2-dioctadec-11-enoylglycerol + Glycerol 3-phosphate → CMP + H+ + Phosphatidylglycerophosphate (dioctadec-11-enoyl, n-C18:1) | cytosol | 2.7.8.5 | WP_090594279.1 | -
Phosphatidylglycerol phosphate phosphatase (n-C18:1) | H2O + Phosphatidylglycerophosphate (dioctadec-11-enoyl, n-C18:1) → Phosphatidylglycerol (dioctadec-11-enoyl, n-C18:1) + Phosphate | cytosol | 3.1.3.27 | - | -
Diacylglycerol kinase (n-C12:0) | 1,2-Diacyl-sn-glycerol (didodecanoyl, n-C12:0) + ATP → ADP + H+ + 1,2-didodecanoyl-sn-glycerol 3-phosphate | cytosol | - | - | -
Diacylglycerol kinase (n-C14:0) | 1,2-Diacyl-sn-glycerol (ditetradecanoyl, n-C14:0) + ATP → ADP + H+ + 1,2-ditetradecanoyl-sn-glycerol 3-phosphate | cytosol | - | - | -
Diacylglycerol kinase (n-C16:0) | 1,2-Diacyl-sn-glycerol (dihexadecanoyl, n-C16:0) + ATP → ADP + H+ + 1,2-dihexadecanoyl-sn-glycerol 3-phosphate | cytosol | 2.7.1.107 | - | -
Diacylglycerol kinase (n-C16:1) | 1,2-Diacyl-sn-glycerol (dihexadec-9-enoyl, n-C16:1) + ATP → ADP + H+ + 1,2-dihexadec-9-enoyl-sn-glycerol 3-phosphate | cytosol | - | - | -
Diacylglycerol kinase (n-C18:1) | 1,2-Diacyl-sn-glycerol (dioctadec-11-enoyl, n-C18:1) + ATP → ADP + H+ + 1,2-dioctadec-11-enoyl-sn-glycerol 3-phosphate | cytosol | - | - | -
Glycerophosphodiester phosphodiesterase (Glycerophosphocholine) | Sn-Glycero-3-phosphocholine + H2O → Choline + Glycerol 3-phosphate + H+ | cytosol | 3.1.4.46 | WP_090597228.1 | -
Glycerol-3-phosphate dehydrogenase (NAD) | Glycerol 3-phosphate + NAD+ ⇌ Dihydroxyacetone phosphate + H+ + NADH | cytosol | 1.1.1.94 | WP_090590651.1 or WP_090596897.1 | -
Glycerol-3-phosphate dehydrogenase (NADP) | Dihydroxyacetone phosphate + H+ + NADPH → Glycerol 3-phosphate + NADP+ | cytosol | 1.1.1.94 | WP_090590651.1 | -
Glycerophosphodiester phosphodiesterase (Glycerophosphoglycerol) | Glycerophosphoglycerol + H2O → Glycerol + Glycerol 3-phosphate + H+ | cytosol | 3.1.4.46 | - | -
Lysophospholipase L2 (2-acylglycerophosphotidate, n-C14:0) | 2-tetradecanoyl-sn-glycerol 3-phosphate + H2O → Glycerol 3-phosphate + 2 H+ + Tetradecanoate (n-C14:0) | cytosol | 3.1.1.5 | WP_090596949.1 | -
2-acyl-glycerophospho-ethanolamine acyltransferase (n-C14:0) | 2-Acyl-sn-glycero-3-phosphoethanolamine (n-C14:0) + ATP + Tetradecanoate (n-C14:0) → AMP + Phosphatidylethanolamine (ditetradecanoyl, n-C14:0) + Diphosphate | cytosol | - | - | -
Lysophospholipase L2 (2-acylglycerophosphotidate, n-C16:0) | 2-hexadecanoyl-sn-glycerol 3-phosphate + H2O → Glycerol 3-phosphate + 2 H+ + Hexadecanoate (n-C16:0) | cytosol | 3.1.1.5 | WP_090596949.1 | -
Lysophospholipase L2 (2-acylglycerophosphotidate, n-C16:1) | 2-hexadec-9-enoyl-sn-glycerol 3-phosphate + H2O → Glycerol 3-phosphate + 2 H+ + Hexadecenoate (n-C16:1) | cytosol | - | WP_090596949.1 | -
2-acyl-glycerophospho-ethanolamine acyltransferase (n-C16:1) | 2-Acyl-sn-glycero-3-phosphoethanolamine (n-C16:1) + ATP + Hexadecenoate (n-C16:1) → AMP + Phosphatidylethanolamine (dihexadec-9enoyl, n-C16:1) + Diphosphate | cytosol | - | - | -
Lysophospholipase L2 (2-acylglycerophosphotidate, n-C18:1) | 2-octadec-11-enoyl-sn-glycerol 3-phosphate + H2O → Glycerol 3-phosphate + 2 H+ + Octadecenoate (n-C18:1) | cytosol | - | WP_090596949.1 | -
2-acyl-glycerophospho-ethanolamine acyltransferase (n-C18:1) | 2-Acyl-sn-glycero-3-phosphoethanolamine (n-C18:1) + ATP + Octadecenoate (n-C18:1) → AMP + Phosphatidylethanolamine (dioctadec-11-enoyl, n-C18:1) + Diphosphate | cytosol | - | - | -
Lysophospholipase L2 (2-acylglycerophosphoethanolamine, n-C16:0) | 2-Acyl-sn-glycero-3-phosphoethanolamine (n-C16:0) + H2O → Sn-Glycero-3-phosphoethanolamine + H+ + Hexadecanoate (n-C16:0) | cytosol | 3.1.1.5 | WP_090596949.1 | -
Glycerophosphodiester phosphodiesterase (Glycerophosphoethanolamine) | Sn-Glycero-3-phosphoethanolamine + H2O → Ethanolamine + Glycerol 3-phosphate + H+ | cytosol | 3.1.4.46 | WP_090597228.1 | -
Phosphatidylglycerol phosphate phosphatase (periplasm, n-C14:0) | H2O + Phosphatidylglycerophosphate (didodecanoyl, n-C12:0) → Phosphatidylglycerol (didodecanoyl, n-C12:0) + Phosphate | periplasm | 3.1.3.27 | - | -
Cardiolipin synthase (periplasmic, n-C12:0) | 2 Phosphatidylglycerol (didodecanoyl, n-C12:0) ⇌ Cardiolipin (tetradodecanoyl, n-C12:0) + Glycerol | periplasm | - | WP_090593679.1 or WP_090596349.1 | -
Cardiolipin hydrolase (periplasm, n-C12:0) | Cardiolipin (tetradodecanoyl, n-C12:0) + H2O → H+ + 1,2-didodecanoyl-sn-glycerol 3-phosphate + Phosphatidylglycerol (didodecanoyl, n-C12:0) | periplasm | - | - | -
Phosphatidate phosphatase (periplasmic, n-C12:0) | H2O + 1,2-didodecanoyl-sn-glycerol 3-phosphate → 1,2-Diacyl-sn-glycerol (didodecanoyl, n-C12:0) + Phosphate | periplasm | - | - | -
Phospholipase A2 (phosphatidate, n-C12:0) (periplasm) | H2O + 1,2-didodecanoyl-sn-glycerol 3-phosphate → 1-dodecanoyl-sn-glycerol 3-phosphate + Dodecanoate (n-C12:0) + H+ | periplasm | 3.1.1.4 | - | -
Lysophospholipase L1 (2-acylglycerophosphotidate, n-C12:0) (periplasm) | 1-dodecanoyl-sn-glycerol 3-phosphate + H2O → Dodecanoate (n-C12:0) + Glycerol 3-phosphate + H+ | periplasm | 3.1.1.5 | - | -
Cardiolipin synthase (periplasmic, n-C14:0) | 2 Phosphatidylglycerol (ditetradecanoyl, n-C14:0) ⇌ Cardiolipin (tetratetradecanoyl, n-C14:0) + Glycerol | periplasm | - | WP_090593679.1 | -
Cardiolipin hydrolase (periplasm, n-C14:0) | Cardiolipin (tetratetradecanoyl, n-C14:0) + H2O → H+ + 1,2-ditetradecanoyl-sn-glycerol 3-phosphate + Phosphatidylglycerol (ditetradecanoyl, n-C14:0) | periplasm | - | - | -
Phosphatidate phosphatase (periplasmic, n-C14:0) | H2O + 1,2-ditetradecanoyl-sn-glycerol 3-phosphate → 1,2-Diacyl-sn-glycerol (ditetradecanoyl, n-C14:0) + Phosphate | periplasm | - | - | -
Phospholipase A1 (phosphatidate, n-C14:0) (periplasm) | H2O + 1,2-ditetradecanoyl-sn-glycerol 3-phosphate → 2-tetradecanoyl-sn-glycerol 3-phosphate + Tetradecanoate (n-C14:0) | periplasm | 3.1.1.32 | - | -
Cardiolipin synthase (periplasmic, n-C14:1) | 2 Phosphatidylglycerol (ditetradec-7-enoyl, n-C14:1) ⇌ Cardiolipin (tetratetradec-7-enoyl, n-C14:1) + Glycerol | periplasm | - | WP_090593679.1 | -
Cardiolipin hydrolase (periplasm, n-C14:1) | Cardiolipin (tetratetradec-7-enoyl, n-C14:1) + H2O → H+ + 1,2-ditetradec-7-enoyl-sn-glycerol 3-phosphate + Phosphatidylglycerol (ditetradec-7-enoyl, n-C14:1) | periplasm | - | - | -
Phospholipase A2 (phosphatidate, n-C14:1) (periplasm) | H2O + 1,2-ditetradec-7-enoyl-sn-glycerol 3-phosphate → 1-tetradec-7-enoyl-sn-glycerol 3-phosphate + H+ + Tetradecenoate (n-C14:1) | periplasm | 3.1.1.4 | - | -
Lysophospholipase L1 (2-acylglycerophosphotidate, n-C14:1) (periplasm) | 1-tetradec-7-enoyl-sn-glycerol 3-phosphate + H2O → Glycerol 3-phosphate + H+ + Tetradecenoate (n-C14:1) | periplasm | 3.1.1.5 | - | -
Cardiolipin synthase (periplasmic, n-C16:0) | 2 Phosphatidylglycerol (dihexadecanoyl, n-C16:0) ⇌ Cardiolipin (tetrahexadecanoyl, n-C16:0) + Glycerol | periplasm | - | WP_090593679.1 or WP_090596349.1 | -
Cardiolipin hydrolase (periplasm, n-C16:0) | Cardiolipin (tetrahexadecanoyl, n-C16:0) + H2O → H+ + 1,2-dihexadecanoyl-sn-glycerol 3-phosphate + Phosphatidylglycerol (dihexadecanoyl, n-C16:0) | periplasm | - | - | -
Phosphatidate phosphatase (periplasmic, n-C16:0) | H2O + 1,2-dihexadecanoyl-sn-glycerol 3-phosphate → 1,2-Diacyl-sn-glycerol (dihexadecanoyl, n-C16:0) + Phosphate | periplasm | 3.1.3.4 | - | -
Phospholipase A1 (phosphatidate, n-C16:0) (periplasm) | H2O + 1,2-dihexadecanoyl-sn-glycerol 3-phosphate → 2-hexadecanoyl-sn-glycerol 3-phosphate + Hexadecanoate (n-C16:0) | periplasm | 3.1.1.32 | - | -
Cardiolipin synthase (periplasmic, n-C16:1) | 2 Phosphatidylglycerol (dihexadec-9-enoyl, n-C16:1) ⇌ Cardiolipin (tetrahexadec-9-enoyl, n-C16:1) + Glycerol | periplasm | - | WP_090593679.1 or WP_090596349.1 | -
Cardiolipin hydrolase (periplasm, n-C16:1) | Cardiolipin (tetrahexadec-9-enoyl, n-C16:1) + H2O → H+ + 1,2-dihexadec-9-enoyl-sn-glycerol 3-phosphate + Phosphatidylglycerol (dihexadec-9-enoyl, n-C16:1) | periplasm | - | - | -
Phosphatidate phosphatase (periplasmic, n-C16:1) | H2O + 1,2-dihexadec-9-enoyl-sn-glycerol 3-phosphate → 1,2-Diacyl-sn-glycerol (dihexadec-9-enoyl, n-C16:1) + Phosphate | periplasm | - | - | -
Phospholipase A1 (phosphatidate, n-C16:1) (periplasm) | H2O + 1,2-dihexadec-9-enoyl-sn-glycerol 3-phosphate → 2-hexadec-9-enoyl-sn-glycerol 3-phosphate + Hexadecenoate (n-C16:1) | periplasm | - | - | -
Cardiolipin synthase (periplasmic, n-C18:0) | 2 Phosphatidylglycerol (dioctadecanoyl, n-C18:0) ⇌ Cardiolipin (tetraoctadecanoyl, n-C18:0) + Glycerol | periplasm | - | WP_090593679.1 or WP_090596349.1 | -
Cardiolipin hydrolase (periplasm, n-C18:0) | Cardiolipin (tetraoctadecanoyl, n-C18:0) + H2O → H+ + 1,2-dioctadecanoyl-sn-glycerol 3-phosphate + Phosphatidylglycerol (dioctadecanoyl, n-C18:0) | periplasm | - | - | -
Phospholipase A2 (phosphatidate, n-C18:0) (periplasm) | H2O + 1,2-dioctadecanoyl-sn-glycerol 3-phosphate → 1-octadecanoyl-sn-glycerol 3-phosphate + H+ + Octadecanoate (n-C18:0) | periplasm | 3.1.1.4 | - | -
Lysophospholipase L1 (2-acylglycerophosphotidate, n-C18:0) (periplasm) | 1-octadecanoyl-sn-glycerol 3-phosphate + H2O → Glycerol 3-phosphate + H+ + Octadecanoate (n-C18:0) | periplasm | 3.1.1.5 | - | -
Phospholipase A1 (phosphatidylglycerol, n-C18:0) (periplasm) | H2O + Phosphatidylglycerol (dioctadecanoyl, n-C18:0) → 2-Acyl-sn-glycero-3-phosphoglycerol (n-C18:0) + H+ + Octadecanoate (n-C18:0) | periplasm | - | - | -
Cardiolipin synthase (periplasmic, n-C18:1) | 2 Phosphatidylglycerol (dioctadec-11-enoyl, n-C18:1) ⇌ Cardiolipin (tetraoctadec-11-enoyl, n-C18:1) + Glycerol | periplasm | - | WP_090593679.1 or WP_090596349.1 | -
Cardiolipin hydrolase (periplasm, n-C18:1) | Cardiolipin (tetraoctadec-11-enoyl, n-C18:1) + H2O → H+ + 1,2-dioctadec-11-enoyl-sn-glycerol 3-phosphate + Phosphatidylglycerol (dioctadec-11-enoyl, n-C18:1) | periplasm | - | - | -
Phosphatidate phosphatase (periplasmic, n-C18:1) | H2O + 1,2-dioctadec-11-enoyl-sn-glycerol 3-phosphate → 1,2-Diacyl-sn-glycerol (dioctadec-11-enoyl, n-C18:1) + Phosphate | periplasm | - | - | -
Phospholipase A1 (phosphatidate, n-C18:1) (periplasm) | H2O + 1,2-dioctadec-11-enoyl-sn-glycerol 3-phosphate → 2-octadec-11-enoyl-sn-glycerol 3-phosphate + Octadecenoate (n-C18:1) | periplasm | - | - | -
Phosphatidylglycerol phosphate phosphatase (periplasm, n-C14:0) | H2O + Phosphatidylglycerophosphate (ditetradecanoyl, n-C14:0) → Phosphatidylglycerol (ditetradecanoyl, n-C14:0) + Phosphate | periplasm | - | - | -
Phosphatidylglycerol phosphate phosphatase (periplasm, n-C14:1) | H2O + Phosphatidylglycerophosphate (ditetradec-7-enoyl, n-C14:1) → Phosphatidylglycerol (ditetradec-7-enoyl, n-C14:1) + Phosphate | periplasm | - | - | -
Phosphatidylglycerol phosphate phosphatase (periplasm, n-C16:0) | H2O + Phosphatidylglycerophosphate (dihexadecanoyl, n-C16:0) → Phosphatidylglycerol (dihexadecanoyl, n-C16:0) + Phosphate | periplasm | 3.1.3.27 | - | -
Phosphatidylglycerol phosphate phosphatase (periplasm, n-C16:1) | H2O + Phosphatidylglycerophosphate (dihexadec-9-enoyl, n-C16:1) → Phosphatidylglycerol (dihexadec-9-enoyl, n-C16:1) + Phosphate | periplasm | 3.1.3.27 | - | -
Phosphatidylglycerol phosphate phosphatase (periplasm, n-C18:0) | H2O + Phosphatidylglycerophosphate (dioctadecanoyl, n-C18:0) → Phosphatidylglycerol (dioctadecanoyl, n-C18:0) + Phosphate | periplasm | 3.1.3.27 | - | -
Phosphatidylglycerol phosphate phosphatase (periplasm, n-C18:1) | H2O + Phosphatidylglycerophosphate (dioctadec-11-enoyl, n-C18:1) → Phosphatidylglycerol (dioctadec-11-enoyl, n-C18:1) + Phosphate | periplasm | 3.1.3.27 | - | -
Phospholipase A1 (phosphatidylethanolamine, n-C12:0) (periplasm) | H2O + Phosphatidylethanolamine (didodecanoyl, n-C12:0) → 2-Acyl-sn-glycero-3-phosphoethanolamine (n-C12:0) + Dodecanoate (n-C12:0) + H+ | periplasm | - | - | -
Phospholipase A1 (phosphatidylethanolamine, n-C14:0) (periplasm) | H2O + Phosphatidylethanolamine (ditetradecanoyl, n-C14:0) → 2-Acyl-sn-glycero-3-phosphoethanolamine (n-C14:0) + H+ + Tetradecanoate (n-C14:0) | periplasm | - | - | -
Phospholipase A1 (phosphatidylethanolamine, n-C16:0) (periplasm) | H2O + Phosphatidylethanolamine (dihexadecanoyl, n-C16:0) → 2-Acyl-sn-glycero-3-phosphoethanolamine (n-C16:0) + H+ + Hexadecanoate (n-C16:0) | periplasm | 3.1.1.32 | - | -
Phospholipase A1 (phosphatidylethanolamine, n-C16:1) (periplasm) | H2O + Phosphatidylethanolamine (dihexadec-9enoyl, n-C16:1) → 2-Acyl-sn-glycero-3-phosphoethanolamine (n-C16:1) + H+ + Hexadecenoate (n-C16:1) | periplasm | - | - | -
Phospholipase A1 (phosphatidylethanolamine, n-C18:0) (periplasm) | H2O + Phosphatidylethanolamine (dioctadecanoyl, n-C18:0) → 2-Acyl-sn-glycero-3-phosphoethanolamine (n-C18:0) + H+ + Octadecanoate (n-C18:0) | periplasm | 3.1.1.32 | - | -
Phospholipase A1 (phosphatidylethanolamine, n-C18:1) (periplasm) | H2O + Phosphatidylethanolamine (dioctadec-11-enoyl, n-C18:1) → 2-Acyl-sn-glycero-3-phosphoethanolamine (n-C18:1) + H+ + Octadecenoate (n-C18:1) | periplasm | - | - | -

Genes: WP_090596543.1, WP_090595791.1, WP_090589493.1, WP_090597211.1, WP_090593679.1, WP_090596349.1, WP_090597152.1, WP_090590651.1, WP_090596897.1, WP_090597228.1, WP_090596949.1, WP_090594279.1

Subsystem: Glycerophospholipid metabolism